One subsystem of Gut microbiome atlas model msp_1037, a genome-scale metabolic model of unclassified Clostridiales 2 (metagenomic species pangenome msp_1037): 5 reactions.
The model file names no subsystems; reactions are grouped by the subsystem or pathway that their identifiers have in BiGG, VMH, KEGG or MetaCyc, so a group may be only a fragment of its pathway.

1. 3'-Phospho-5'-adenylyl sulfate 3'(2')-phosphohydrolase, EC 3.1.3.7
   H2O + 3-phosphoadenylylsulfate → Phosphate + H+ + APS  (cytosol)

2. Sulfur:oxygen oxidoreductase, EC 1.13.11.18
   H2O + O2 + S → H+ + Sulfite  (cytosol)

3. hydrogen-sulfide:NADP+ oxidoreductase, EC 1.8.1.2, 1.8.2.2
   3 NADPH + 4 H+ + Sulfite → 3 H2O + 3 NADP + H2S  (cytosol)

4. thiosulfate:cyanide sulfurtranserase, EC 2.8.1.1
   Sulfite + Thiocyanate → HCN + H2S2O3  (cytosol)

5. adenosine 3',5'-bisphosphate,sulfite:oxidized-thioredoxin oxidoreductase, EC 1.8.4.8
   3-phosphoadenylylsulfate + trdrd → Adenosine 3-5-bisphosphate + Sulfite + trdox  (cytosol)

Subsystem: Sulfur metabolism